MapMan bin: DNA damage response > mismatch repair (MMR) > MLH1-PMS1 heterodimer
Species: Magnolia biondii
Database: MapMan bin assignment (PLAZA 5.0)
Identifier: 14.7.2
Parent bin: DNA damage response > mismatch repair (MMR)
Child terms with annotated genes: DNA damage response > mismatch repair (MMR) > MLH1-PMS1 heterodimer > component MLH1 (1)

DNA damage response > mismatch repair (MMR) > MLH1-PMS1 heterodimer > component MLH1 (1):
MBI03_g18676_MAGBIO
